RNA processing > pre-mRNA splicing > spliceosome-associated non-snRNP MOS4-associated complex (MAC) > associated components
Solanum tuberosum, MapMan bin assignment (PLAZA 5.0)

Identifier: 16.2.5.2
Parent bin: RNA processing > pre-mRNA splicing > spliceosome-associated non-snRNP MOS4-associated complex (MAC)
Child terms with annotated genes: RNA processing > pre-mRNA splicing > spliceosome-associated non-snRNP MOS4-associated complex (MAC) > associated components > component MAC5 (1); RNA processing > pre-mRNA splicing > spliceosome-associated non-snRNP MOS4-associated complex (MAC) > associated components > component Bud13 (1); RNA processing > pre-mRNA splicing > spliceosome-associated non-snRNP MOS4-associated complex (MAC) > associated components > component Prp17 (2); RNA processing > pre-mRNA splicing > spliceosome-associated non-snRNP MOS4-associated complex (MAC) > associated components > component SKIP/MAC6 (2); RNA processing > pre-mRNA splicing > spliceosome-associated non-snRNP MOS4-associated complex (MAC) > associated components > component ISY1/MAC8 (1); RNA processing > pre-mRNA splicing > spliceosome-associated non-snRNP MOS4-associated complex (MAC) > associated components > component SYF1/MAC9 (1); RNA processing > pre-mRNA splicing > spliceosome-associated non-snRNP MOS4-associated complex (MAC) > associated components > component CRN/MAC10 (4); RNA processing > pre-mRNA splicing > spliceosome-associated non-snRNP MOS4-associated complex (MAC) > associated components > component SYF2 (4); RNA processing > pre-mRNA splicing > spliceosome-associated non-snRNP MOS4-associated complex (MAC) > associated components > component MOS2 (1); RNA processing > pre-mRNA splicing > spliceosome-associated non-snRNP MOS4-associated complex (MAC) > associated components > component Bud31 (2)

RNA processing > pre-mRNA splicing > spliceosome-associated non-snRNP MOS4-associated complex (MAC) > associated components > component MAC5 (1):
LOC102588254

RNA processing > pre-mRNA splicing > spliceosome-associated non-snRNP MOS4-associated complex (MAC) > associated components > component Bud13 (1):
- LOC102597053 (BUD13 homolog)

RNA processing > pre-mRNA splicing > spliceosome-associated non-snRNP MOS4-associated complex (MAC) > associated components > component Prp17 (2):
- PGSC0003DMG402030529
- LOC102585703 (pre-mRNA-processing factor 17-like)

RNA processing > pre-mRNA splicing > spliceosome-associated non-snRNP MOS4-associated complex (MAC) > associated components > component SKIP/MAC6 (2):
- LOC102590431 (SNW/SKI-interacting protein-like)
- LOC102602288 (SNW/SKI-interacting protein)

RNA processing > pre-mRNA splicing > spliceosome-associated non-snRNP MOS4-associated complex (MAC) > associated components > component ISY1/MAC8 (1):
LOC102585139

RNA processing > pre-mRNA splicing > spliceosome-associated non-snRNP MOS4-associated complex (MAC) > associated components > component SYF1/MAC9 (1):
- LOC102596412 (pre-mRNA-splicing factor SYF1)

RNA processing > pre-mRNA splicing > spliceosome-associated non-snRNP MOS4-associated complex (MAC) > associated components > component CRN/MAC10 (4):
PGSC0003DMG400009506, PGSC0003DMG400006218, LOC102604573, PGSC0003DMG400028270

RNA processing > pre-mRNA splicing > spliceosome-associated non-snRNP MOS4-associated complex (MAC) > associated components > component SYF2 (4):
LOC102589746 LOC102590074 LOC102590368 PGSC0003DMG400028947

RNA processing > pre-mRNA splicing > spliceosome-associated non-snRNP MOS4-associated complex (MAC) > associated components > component MOS2 (1):
LOC102593275

RNA processing > pre-mRNA splicing > spliceosome-associated non-snRNP MOS4-associated complex (MAC) > associated components > component Bud31 (2):
- LOC102588306 (protein BUD31 homolog 2)
- LOC102595543 (protein BUD31 homolog 1-like)
